MapMan bin: Redox homeostasis > thiol-based redox regulation > peroxiredoxin activities > type-2 peroxiredoxin (PrxII)
Species: Olea europaea
Database: MapMan bin assignment (PLAZA 5.0)
Identifier: 10.4.2.4
Parent bin: Redox homeostasis > thiol-based redox regulation > peroxiredoxin activities

Genes assigned to this bin (6):
- Oeu018441.1
- Oeu018713.1
- Oeu030325.1
- Oeu038892.1
- Oeu060217.1
- Oeu062811.1
